Valine, leucine and isoleucine degradation in Sulfitobacter geojensis MM 124
Subsystem of EMBL GEMs Sulfitobacter geojensis MM 124, a genome-scale metabolic model of Sulfitobacter geojensis MM 124. It holds 4 reactions and 1 gene.
The model file names no subsystems; reactions are grouped by the subsystem or pathway that their identifiers have in BiGG, VMH, KEGG or MetaCyc, so a group may be only a fragment of its pathway.

1. 3-hydroxyacyl-CoA dehydratase (3-hydroxyisobutyryl-CoA) (mitochondria) (ECOAH12), EC 4.2.1.17
   H2O + 2-Methylprop-2-enoyl-CoA → (S)-3-Hydroxyisobutyryl-CoA  (cytosol)

2. 2 Methylprop 2 enoyl CoA  2 Methylbut 2 enoyl CoA (ECOAH9ir), EC 4.2.1.17
   H2O + Trans-2-Methylbut-2-enoyl-CoA ⇌ (S)-3-Hydroxy-2-methylbutyryl-CoA  (cytosol)

3. 3 hydroxyacyl CoA dehydrogenase  2 Methylacetoacetyl CoA (HACD9), EC 1.1.1.35
   NAD+ + (S)-3-Hydroxy-2-methylbutyryl-CoA ⇌ H+ + NADH + 2-Methyl-3-acetoacetyl-CoA  (cytosol)

4. 2-Methylacetyl-CoA thiolase (MACCOAT), EC 2.3.1.9
   CoA + 2-Methyl-3-acetoacetyl-CoA → Acetyl-CoA + Propanoyl-CoA  (cytosol)
   Genes: Z947_RS0118615